Pathway: Pentose phosphate pathway - Wohlfahrtiimonas chitiniclastica
KEGG pathway wcn00030
Organism: Wohlfahrtiimonas chitiniclastica (Prokaryotes > Bacteria > other Gammaproteobacteria > Wohlfahrtiimonas)
Derived from the reference map by orthology, which does not show that the pathway is active here.
Class: Metabolism > Carbohydrate metabolism

[Pentose phosphate pathway, non-oxidative phase, fructose-6P => ribose-5P (module M00007, complete in this genome)]
(1) D-Fructose 6-phosphate + D-Glyceraldehyde 3-phosphate <=> D-Erythrose 4-phosphate + D-Xylulose 5-phosphate (R01067, EC 2.2.1.1). Catalysed by transketolase: tkt (PE074_08470).
(2) D-Erythrose 4-phosphate + D-Fructose 6-phosphate <=> Sedoheptulose 7-phosphate + D-Glyceraldehyde 3-phosphate. Sedoheptulose 7-phosphate + D-Glyceraldehyde 3-phosphate <=> D-Erythrose 4-phosphate + D-Fructose 6-phosphate (R08575, EC 2.2.1.2). Catalysed by transaldolase: tal (PE074_00240).
(3) Sedoheptulose 7-phosphate + D-Glyceraldehyde 3-phosphate <=> D-Ribose 5-phosphate + D-Xylulose 5-phosphate (R01641, EC 2.2.1.1). Catalysed by transketolase: tkt.
(4) D-Xylulose 5-phosphate <=> D-Ribulose 5-phosphate. D-Ribulose 5-phosphate <=> D-Xylulose 5-phosphate (R01529, EC 5.1.3.1). Catalysed by ribulose-phosphate 3-epimerase: rpe (PE074_04695).
(5) D-Ribulose 5-phosphate <=> D-Ribose 5-phosphate. D-Ribose 5-phosphate <=> D-Ribulose 5-phosphate (R01056, EC 5.3.1.6). Catalysed by ribose 5-phosphate isomerase A: rpiA (PE074_03285).

[Pentose phosphate pathway (Pentose phosphate cycle) (module M00004, partly present)]
(1) beta-D-Glucose 6-phosphate => D-Glucono-1,5-lactone 6-phosphate. Reaction R02736 or R10907. No gene is listed for this step.
(2) D-Glucono-1,5-lactone 6-phosphate => 6-Phospho-D-gluconate. Reaction R02035. No gene is listed for this step.
(3) 6-Phospho-D-gluconate => D-Ribulose 5-phosphate. Reaction R01528 or R10221. No gene is listed for this step.
(4) D-Ribulose 5-phosphate <=> D-Xylulose 5-phosphate. Reaction R01529 (rpe), as in step 4 of module M00007.
(5) From the product of step 3: D-Ribulose 5-phosphate <=> D-Ribose 5-phosphate. Reaction R01056 (rpiA), as in step 5 of module M00007.
(6) D-Ribose 5-phosphate + D-Xylulose 5-phosphate <=> Sedoheptulose 7-phosphate + D-Glyceraldehyde 3-phosphate. Reaction R01641 (tkt), as in step 3 of module M00007.
(7) Sedoheptulose 7-phosphate + D-Glyceraldehyde 3-phosphate <=> D-Erythrose 4-phosphate + D-Fructose 6-phosphate. Reaction R08575 (tal), as in step 2 of module M00007.
(8) D-Erythrose 4-phosphate + D-Xylulose 5-phosphate <=> D-Fructose 6-phosphate + D-Glyceraldehyde 3-phosphate. Reaction R01067 (tkt), as in step 1 of module M00007.
(9) D-Fructose 6-phosphate <=> alpha-D-Glucose 6-phosphate. alpha-D-Glucose 6-phosphate <=> D-Fructose 6-phosphate (R13199, EC 5.3.1.9). Catalysed by glucose-6-phosphate isomerase: pgi (PE074_03515).
(10) alpha-D-Glucose 6-phosphate <=> beta-D-Glucose 6-phosphate (R02739, EC 5.3.1.9). Catalysed by glucose-6-phosphate isomerase: pgi.

[Formaldehyde assimilation, ribulose monophosphate pathway (module M00345, partly present)]
(1) D-Ribulose 5-phosphate + Formaldehyde <=> D-arabino-Hex-3-ulose 6-phosphate. Reaction R05338. No gene is listed for this step.
(2) D-arabino-Hex-3-ulose 6-phosphate <=> D-Fructose 6-phosphate. Reaction R05339. No gene is listed for this step.
(3) D-Fructose 6-phosphate => D-Fructose 1,6-bisphosphate. ATP + D-Fructose 6-phosphate <=> ADP + D-Fructose 1,6-bisphosphate (R00756, EC 2.7.1.11). Catalysed by ATP-dependent phosphofructokinase / diphosphate-dependent phosphofructokinase: PE074_02055.
(4) D-Fructose 1,6-bisphosphate <=> D-Glyceraldehyde 3-phosphate. D-Fructose 1,6-bisphosphate <=> Glycerone phosphate + D-Glyceraldehyde 3-phosphate (R01068, EC 4.1.2.13). Catalysed by fructose-bisphosphate aldolase, class II: fbaA (PE074_02100).

[Further reactions]
  2-Dehydro-3-deoxy-6-phospho-D-gluconate <=> D-Glyceraldehyde 3-phosphate + Pyruvate (R05605, EC 4.1.2.14). Catalysed by 2-dehydro-3-deoxyphosphogluconate aldolase / (4S)-4-hydroxy-2-oxoglutarate aldolase: eda (PE074_07255).
  D-Ribose 5-phosphate <=> 5-Phospho-alpha-D-ribose 1-diphosphate. ATP + D-Ribose 5-phosphate <=> AMP + 5-Phospho-alpha-D-ribose 1-diphosphate (R01049, EC 2.7.6.1). Catalysed by ribose-phosphate pyrophosphokinase: PE074_09325.
  D-Fructose 6-phosphate <=> D-Fructose 1,6-bisphosphate. Diphosphate + D-Fructose 6-phosphate <=> Orthophosphate + D-Fructose 1,6-bisphosphate (R00764, EC 2.7.1.90). Catalysed by ATP-dependent phosphofructokinase / diphosphate-dependent phosphofructokinase: PE074_02055.
  D-Fructose 1,6-bisphosphate => D-Fructose 6-phosphate. D-Fructose 1,6-bisphosphate + H2O <=> D-Fructose 6-phosphate + Orthophosphate (R00762, EC 3.1.3.11). Catalysed by fructose-1,6-bisphosphatase I: PE074_07385.
  alpha-D-Glucose 6-phosphate <=> beta-D-Fructose 6-phosphate (R02740, EC 5.3.1.9). Catalysed by glucose-6-phosphate isomerase: pgi.
  D-Gluconic acid => 2-Keto-D-gluconic acid. D-Gluconic acid + FAD <=> 2-Keto-D-gluconic acid + FADH2 (R01741, EC 1.1.99.3). Catalysed by gluconate 2-dehydrogenase (acceptor) , cytochrome c subunit: PE074_01590.
  2-Deoxy-D-ribose 5-phosphate <=> D-Glyceraldehyde 3-phosphate. 2-Deoxy-D-ribose 5-phosphate <=> D-Glyceraldehyde 3-phosphate + Acetaldehyde (R01066, EC 4.1.2.4). Catalysed by deoxyribose-phosphate aldolase: PE074_07455.

[Modules complete in this genome]
  PRPP biosynthesis, ribose-5P => PRPP (M00005)
  Pentose phosphate pathway, non-oxidative phase, fructose-6P => ribose-5P (M00007)
